Organism: Manihot esculenta
Source: MapMan bin assignment (MapMan store resource 540)

Genes assigned to this bin (4):
LOC110610779, LOC110600156, LOC110610342, LOC110600155

MapMan bin: Secondary metabolism > phenolics > flavonoid biosynthesis > flavonol glycosides > flavonol-3-O-glycoside rhamnosyltransferase
Identifier: 9.2.2.7.3
Parent bin: Secondary metabolism > phenolics > flavonoid biosynthesis > flavonol glycosides
